L-asparagine biosynthesis in Treponema phagedenis

Class: Amino-acid biosynthesis. Proteins placed by automatic annotation (unreviewed entries).

Sub-pathway: L-asparagine from L-aspartate (ammonia route)
Step 1 of 1: aspartate--ammonia ligase (EC 6.3.1.1). Genes: asnA (TPHV1_40081, A0A0B7GVR0)
  L-aspartate + NH4(+) + ATP = L-asparagine + AMP + diphosphate + H(+) [RHEA:11372]
